One subsystem of EMBL GEMs Renibacterium salmoninarum ATCC 33209, a genome-scale metabolic model of Renibacterium salmoninarum ATCC 33209: 85 reactions and 28 genes.
The model file names no subsystems; reactions are grouped by the subsystem or pathway that their identifiers have in BiGG, VMH, KEGG or MetaCyc, so a group may be only a fragment of its pathway.

1. 3-oxoacyl-[acyl-carrier-protein] reductase (n-C4:0), EC 1.1.1.100
   Acetoacetyl-ACP + H+ + NADPH ⇌ (3R)-3-Hydroxyacyl-[acyl-carrier protein] + NADP+  (cytosol)
   Genes: WP_012243839.1 or WP_012245473.1 or WP_012245530.1 or WP_012245708.1 or WP_012245769.1 or WP_012245919.1

2. 3-hydroxyacyl-[acyl-carrier-protein] dehydratase (n-C4:0), EC 4.2.1.58
   (3R)-3-Hydroxyacyl-[acyl-carrier protein] → But-2-enoyl-[acyl-carrier protein] + H2O  (cytosol)

3. Enoyl-[acyl-carrier-protein] reductase (NADH) (n-C4:0), EC 2.3.1.-
   But-2-enoyl-[acyl-carrier protein] + H+ + NADH → Butyryl-ACP (n-C4:0ACP) + NAD+  (cytosol)

4. 3-oxoacyl-[acyl-carrier-protein] synthase (n-C6:0), EC 2.3.1.86
   Butyryl-ACP (n-C4:0ACP) + H+ + Malonyl-[acyl-carrier protein] → 3-Oxohexanoyl-[acyl-carrier protein] + Acyl carrier protein + CO2  (cytosol)
   Genes: WP_041685203.1

5. 3-oxoacyl-[acyl-carrier-protein] reductase (n-C6:0), EC 2.3.1.86
   3-Oxohexanoyl-[acyl-carrier protein] + H+ + NADPH ⇌ (R)-3-Hydroxyhexanoyl-[acyl-carrier protein] + NADP+  (cytosol)
   Genes: WP_012243839.1 or WP_012245473.1 or WP_012245530.1 or WP_012245708.1 or WP_012245769.1 or WP_012245919.1

6. 3-hydroxyacyl-[acyl-carrier-protein] dehydratase (n-C6:0), EC 4.2.1.59
   (R)-3-Hydroxyhexanoyl-[acyl-carrier protein] → H2O + Trans-Hex-2-enoyl-[acyl-carrier protein]  (cytosol)

7. Enoyl-[acyl-carrier-protein] reductase (NADH) (n-C6:0), EC 2.3.1.-
   H+ + NADH + Trans-Hex-2-enoyl-[acyl-carrier protein] → Hexanoyl-ACP (n-C6:0ACP) + NAD+  (cytosol)

8. 3-oxoacyl-[acyl-carrier-protein] synthase (n-C8:0), EC 2.3.1.86
   H+ + Hexanoyl-ACP (n-C6:0ACP) + Malonyl-[acyl-carrier protein] → 3-Oxooctanoyl-[acyl-carrier protein] + Acyl carrier protein + CO2  (cytosol)
   Genes: WP_041685203.1

9. 3-oxoacyl-[acyl-carrier-protein] reductase (n-C8:0), EC 2.3.1.86
   3-Oxooctanoyl-[acyl-carrier protein] + H+ + NADPH ⇌ (R)-3-Hydroxyoctanoyl-[acyl-carrier protein] + NADP+  (cytosol)
   Genes: WP_012243839.1 or WP_012245473.1 or WP_012245530.1 or WP_012245708.1 or WP_012245769.1 or WP_012245919.1

10. Acyl-[acyl-carrier-protein] synthetase (n-C14:0), EC 6.2.1.20
   Acyl carrier protein + ATP + Tetradecanoate (n-C14:0) → AMP + Myristoyl-ACP (n-C14:0ACP) + Diphosphate  (cytosol)
   Genes: WP_041684235.1

11. 3-oxoacyl-[acyl-carrier-protein] synthase (n-C16:0), EC 2.3.1.86
   H+ + Malonyl-[acyl-carrier protein] + Myristoyl-ACP (n-C14:0ACP) → 3-Oxohexadecanoyl-[acyl-carrier protein] + Acyl carrier protein + CO2  (cytosol)
   Genes: WP_041685203.1

12. 3-oxoacyl-[acyl-carrier-protein] reductase (n-C16:0), EC 2.3.1.86
   3-Oxohexadecanoyl-[acyl-carrier protein] + H+ + NADPH ⇌ R-3-hydroxypalmitoyl-[acyl-carrier protein] + NADP+  (cytosol)
   Genes: WP_012243839.1 or WP_012245473.1 or WP_012245530.1 or WP_012245708.1 or WP_012245769.1 or WP_012245919.1

13. 3-hydroxyacyl-[acyl-carrier-protein] dehydratase (n-C16:0), EC 4.2.1.59
   R-3-hydroxypalmitoyl-[acyl-carrier protein] → H2O + Trans-Hexadec-2-enoyl-[acyl-carrier protein]  (cytosol)

14. Enoyl-[acyl-carrier-protein] reductase (NADH) (n-C16:0), EC 1.3.1.9
   H+ + NADH + Trans-Hexadec-2-enoyl-[acyl-carrier protein] → NAD+ + Palmitoyl-ACP (n-C16:0ACP)  (cytosol)

15. 3-oxoacyl-[acyl-carrier-protein] synthase (n-C18:0), EC 2.3.1.41
   H+ + Malonyl-[acyl-carrier protein] + Palmitoyl-ACP (n-C16:0ACP) → 3-Oxooctadecanoyl-[acyl-carrier protein] + Acyl carrier protein + CO2  (cytosol)
   Genes: WP_041685203.1

16. 3-oxoacyl-[acyl-carrier-protein] reductase (n-C18:0), EC 1.1.1.100
   3-Oxooctadecanoyl-[acyl-carrier protein] + H+ + NADPH ⇌ (R)-3-Hydroxyoctadecanoyl-[acyl-carrier protein] + NADP+  (cytosol)
   Genes: WP_012243839.1 or WP_012245473.1 or WP_012245530.1 or WP_012245708.1 or WP_012245769.1 or WP_012245919.1

17. 3-hydroxyacyl-[acyl-carrier-protein] dehydratase (n-C18:0), EC 4.2.1.61
   (R)-3-Hydroxyoctadecanoyl-[acyl-carrier protein] → H2O + Trans-octadec-2-enoyl-[acyl-carrier protein]  (cytosol)

18. Enoyl-[acyl-carrier-protein] reductase (NADH) (n-C18:0), EC 1.3.1.9
   H+ + NADH + Trans-octadec-2-enoyl-[acyl-carrier protein] → NAD+ + Octadecanoyl-ACP (n-C18:0ACP)  (cytosol)

19. Acyl-[acyl-carrier-protein] synthetase  (n-C14:1), EC 6.2.1.20
   Acyl carrier protein + ATP + Tetradecenoate (n-C14:1) → AMP + Diphosphate + Cis-tetradec-7-enoyl-[acyl-carrier protein] (n-C14:1)  (cytosol)
   Genes: WP_041684235.1

20. 3-oxoacyl-[acyl-carrier-protein] synthase (n-C16:1), EC 2.3.1.41
   H+ + Malonyl-[acyl-carrier protein] + Cis-tetradec-7-enoyl-[acyl-carrier protein] (n-C14:1) → 3-oxo-cis-palm-9-eoyl-[acyl-carrier protein] + Acyl carrier protein + CO2  (cytosol)
   Genes: WP_041685203.1

21. 3-oxoacyl-[acyl-carrier-protein] reductase (n-C16:1), EC 1.1.1.100
   3-oxo-cis-palm-9-eoyl-[acyl-carrier protein] + H+ + NADPH → (R)-3-hydroxy-cis-palm-9-eoyl-[acyl-carrier protein] + NADP+  (cytosol)
   Genes: WP_012243839.1 or WP_012245473.1 or WP_012245530.1 or WP_012245708.1 or WP_012245769.1 or WP_012245919.1

22. 3-hydroxyacyl-[acyl-carrier-protein] dehydratase (n-C16:1), EC 4.2.1.61
   (R)-3-hydroxy-cis-palm-9-eoyl-[acyl-carrier protein] → H2O + Trans-3-cis-9-palmitoleoyl-[acyl-carrier protein]  (cytosol)

23. Enoyl-[acyl-carrier-protein] reductase (NADPH) (n-C16:1), EC 1.3.1.10
   H+ + NADPH + Trans-3-cis-9-palmitoleoyl-[acyl-carrier protein] → Cis-hexadec-9-enoyl-[acyl-carrier protein] (n-C16:1) + NADP+  (cytosol)

24. 3-oxoacyl-[acyl-carrier-protein] synthase (n-C18:1), EC 2.3.1.179
   H+ + Cis-hexadec-9-enoyl-[acyl-carrier protein] (n-C16:1) + Malonyl-[acyl-carrier protein] → 3-oxo-cis-vacc-11-enoyl-[acyl-carrier protein] + Acyl carrier protein + CO2  (cytosol)
   Genes: WP_041685203.1

25. 3-oxoacyl-[acyl-carrier-protein] reductase (n-C18:1), EC 1.1.1.100
   3-oxo-cis-vacc-11-enoyl-[acyl-carrier protein] + H+ + NADPH → (R)-3-hydroxy-cis-vacc-11-enoyl-[acyl-carrier protein] + NADP+  (cytosol)
   Genes: WP_012243839.1 or WP_012245473.1 or WP_012245530.1 or WP_012245708.1 or WP_012245769.1 or WP_012245919.1

26. 3-hydroxyacyl-[acyl-carrier-protein] dehydratase (n-C18:1), EC 4.2.1.61
   (R)-3-hydroxy-cis-vacc-11-enoyl-[acyl-carrier protein] → H2O + Trans-3-cis-11-vacceoyl-[acyl-carrier protein]  (cytosol)

27. Enoyl-[acyl-carrier-protein] reductase (NADPH) (n-C18:1), EC 1.3.1.10
   H+ + NADPH + Trans-3-cis-11-vacceoyl-[acyl-carrier protein] → NADP+ + Cis-octadec-11-enoyl-[acyl-carrier protein] (n-C18:1)  (cytosol)

28. Acyl-[acyl-carrier-protein] synthetase  (n-C16:0), EC 6.2.1.20
   Acyl carrier protein + ATP + Hexadecanoate (n-C16:0) → AMP + Palmitoyl-ACP (n-C16:0ACP) + Diphosphate  (cytosol)
   Genes: WP_041684235.1

29. Acyl-[acyl-carrier-protein] synthetase  (n-C16:1)
   Acyl carrier protein + ATP + Hexadecenoate (n-C16:1) → AMP + Cis-hexadec-9-enoyl-[acyl-carrier protein] (n-C16:1) + Diphosphate  (cytosol)
   Genes: WP_041684235.1

30. Fatty-acyl-ACP hydrolase, EC 3.1.2.14
   H2O + Cis-hexadec-9-enoyl-[acyl-carrier protein] (n-C16:1) → Acyl carrier protein + H+ + Hexadecenoate (n-C16:1)  (cytosol)

31. Acyl-[acyl-carrier-protein] synthetase  (n-C18:1)
   Acyl carrier protein + ATP + Octadecenoate (n-C18:1) → AMP + Cis-octadec-11-enoyl-[acyl-carrier protein] (n-C18:1) + Diphosphate  (cytosol)
   Genes: WP_041684235.1

32. Acyl-[acyl-carrier-protein] synthetase  (n-C12:0), EC 6.2.1.
   Acyl carrier protein + ATP + Dodecanoate (n-C12:0) → AMP + Dodecanoyl-ACP (n-C12:0ACP) + Diphosphate  (cytosol)
   Genes: WP_041684235.1

33. 3-oxoacyl-[acyl-carrier-protein] synthase (n-C14:0), EC 2.3.1.86
   Dodecanoyl-ACP (n-C12:0ACP) + H+ + Malonyl-[acyl-carrier protein] → 3-Oxotetradecanoyl-[acyl-carrier protein] + Acyl carrier protein + CO2  (cytosol)
   Genes: WP_041685203.1

34. 3-oxoacyl-[acyl-carrier-protein] reductase (n-C14:0), EC 2.3.1.86
   3-Oxotetradecanoyl-[acyl-carrier protein] + H+ + NADPH ⇌ (R)-3-Hydroxytetradecanoyl-[acyl-carrier protein] + NADP+  (cytosol)
   Genes: WP_012243839.1 or WP_012245473.1 or WP_012245530.1 or WP_012245708.1 or WP_012245769.1 or WP_012245919.1

35. Acyl-[acyl-carrier-protein] synthetase  (n-C10:0), EC 6.2.1.20
   Acyl carrier protein + ATP + Decanoate (n-C10:0) → AMP + Decanoyl-ACP (n-C10:0ACP) + Diphosphate  (cytosol)
   Genes: WP_041684235.1

36. 3-oxoacyl-[acyl-carrier-protein] synthase (n-C12:0), EC 2.3.1.86
   Decanoyl-ACP (n-C10:0ACP) + H+ + Malonyl-[acyl-carrier protein] → 3-Oxododecanoyl-[acyl-carrier protein] + Acyl carrier protein + CO2  (cytosol)
   Genes: WP_041685203.1

37. 3-oxoacyl-[acyl-carrier-protein] reductase (n-C12:0), EC 2.3.1.86
   3-Oxododecanoyl-[acyl-carrier protein] + H+ + NADPH ⇌ (R)-3-Hydroxydodecanoyl-[acyl-carrier protein] + NADP+  (cytosol)
   Genes: WP_012243839.1 or WP_012245473.1 or WP_012245530.1 or WP_012245708.1 or WP_012245769.1 or WP_012245919.1

38. Acyl-[acyl-carrier-protein] synthetase  (n-C8:0), EC 6.2.1.
   Acyl carrier protein + ATP + Octanoate (n-C8:0) → AMP + Octanoyl-ACP (n-C8:0ACP) + Diphosphate  (cytosol)
   Genes: WP_041684235.1

39. 3-oxoacyl-[acyl-carrier-protein] synthase (n-C10:0), EC 2.3.1.86
   H+ + Malonyl-[acyl-carrier protein] + Octanoyl-ACP (n-C8:0ACP) → 3-Oxodecanoyl-[acyl-carrier protein] + Acyl carrier protein + CO2  (cytosol)
   Genes: WP_041685203.1

40. 3-oxoacyl-[acyl-carrier-protein] reductase (n-C10:0), EC 2.3.1.86
   3-Oxodecanoyl-[acyl-carrier protein] + H+ + NADPH ⇌ (R)-3-Hydroxydecanoyl-[acyl-carrier protein] + NADP+  (cytosol)
   Genes: WP_012243839.1 or WP_012245473.1 or WP_012245530.1 or WP_012245708.1 or WP_012245769.1 or WP_012245919.1

41. 3-hydroxyacyl-[acyl-carrier-protein] dehydratase (n-C10:0), EC 4.2.1.59
   (R)-3-Hydroxydecanoyl-[acyl-carrier protein] → H2O + Trans-Dec-2-enoyl-[acyl-carrier protein]  (cytosol)

42. Trans-2-decenoyl-ACP isomerase
   Trans-Dec-2-enoyl-[acyl-carrier protein] ⇌ Cis-dec-3-enoyl-[acyl-carrier protein] (n-C10:1)  (cytosol)

43. 3-oxoacyl-[acyl-carrier-protein] synthase (n-C12:1), EC 2.3.1.41
   Cis-dec-3-enoyl-[acyl-carrier protein] (n-C10:1) + H+ + Malonyl-[acyl-carrier protein] → 3-oxo-cis-dodec-5-enoyl-[acyl-carrier protein] + Acyl carrier protein + CO2  (cytosol)
   Genes: WP_041685203.1

44. 3-oxoacyl-[acyl-carrier-protein] reductase (n-C12:1), EC 1.1.1.100
   3-oxo-cis-dodec-5-enoyl-[acyl-carrier protein] + H+ + NADPH → (R)-3-hydroxy-cis-dodec-5-enoyl-[acyl-carrier protein] + NADP+  (cytosol)
   Genes: WP_012243839.1 or WP_012245473.1 or WP_012245530.1 or WP_012245708.1 or WP_012245769.1 or WP_012245919.1

45. 3-hydroxyacyl-[acyl-carrier-protein] dehydratase (n-C12:1), EC 4.2.1.61
   (R)-3-hydroxy-cis-dodec-5-enoyl-[acyl-carrier protein] → H2O + Trans-3-cis-5-dodecenoyl-[acyl-carrier protein]  (cytosol)

46. Enoyl-[acyl-carrier-protein] reductase (NADH) (n-C12:1), EC 1.3.1.9
   H+ + NADH + Trans-3-cis-5-dodecenoyl-[acyl-carrier protein] → Cis-dodec-5-enoyl-[acyl-carrier protein] (n-C12:1) + NAD+  (cytosol)

47. 3-oxoacyl-[acyl-carrier-protein] synthase (n-C14:1), EC 2.3.1.41
   Cis-dodec-5-enoyl-[acyl-carrier protein] (n-C12:1) + H+ + Malonyl-[acyl-carrier protein] → 3-oxo-cis-myristol-7-eoyl-[acyl-carrier protein] + Acyl carrier protein + CO2  (cytosol)
   Genes: WP_041685203.1

48. 3-oxoacyl-[acyl-carrier-protein] reductase (n-C14:1), EC 1.1.1.100
   3-oxo-cis-myristol-7-eoyl-[acyl-carrier protein] + H+ + NADPH → (R)-3-hydroxy-cis-myristol-7-eoyl-[acyl-carrier protein] + NADP+  (cytosol)
   Genes: WP_012243839.1 or WP_012245473.1 or WP_012245530.1 or WP_012245708.1 or WP_012245769.1 or WP_012245919.1

49. 3-hydroxyacyl-[acyl-carrier-protein] dehydratase (n-C14:1), EC 4.2.1.61
   (R)-3-hydroxy-cis-myristol-7-eoyl-[acyl-carrier protein] → H2O + Trans-3-cis-7-myristoleoyl-[acyl-carrier protein]  (cytosol)

50. Enoyl-[acyl-carrier-protein] reductase (NADH) (n-C14:1), EC 1.3.1.9
   H+ + NADH + Trans-3-cis-7-myristoleoyl-[acyl-carrier protein] → NAD+ + Cis-tetradec-7-enoyl-[acyl-carrier protein] (n-C14:1)  (cytosol)

51. Fatty-acyl-ACP hydrolase, EC 3.1.2.14
   H2O + Cis-tetradec-7-enoyl-[acyl-carrier protein] (n-C14:1) → Acyl carrier protein + H+ + Tetradecenoate (n-C14:1)  (cytosol)

52. D-alanine-D-alanine ligase (reversible), EC 6.3.2.4
   2 D-Alanine + ATP ⇌ ADP + D-Alanyl-D-alanine + H+ + Phosphate  (cytosol)
   Genes: WP_012244311.1

53. UDP-N-acetylmuramoyl-L-alanyl-D-glutamyl-meso-2,6-diaminopimeloyl-D-alanyl-D-alanine synthetase, EC 6.3.2.10
   D-Alanyl-D-alanine + ATP + UDP-N-acetylmuramoyl-L-alanyl-D-gamma-glutamyl-meso-2,6-diaminopimelate → ADP + H+ + Phosphate + UDP-N-acetylmuramoyl-L-alanyl-D-glutamyl-meso-2,6-diaminopimeloyl-D-alanyl-D-alanine  (cytosol)
   Genes: WP_012245884.1

54. Phospho-N-acetylmuramoyl-pentapeptide-transferase (meso-2,6-diaminopimelate), EC 2.7.8.13
   Undecaprenyl phosphate + UDP-N-acetylmuramoyl-L-alanyl-D-glutamyl-meso-2,6-diaminopimeloyl-D-alanyl-D-alanine → Undecaprenyl-diphospho-N-acetylmuramoyl-L-alanyl-D-glutamyl-meso-2,6-diaminopimeloyl-D-alanyl-D-alanine + UMP  (cytosol)
   Genes: WP_012245883.1

55. UDP-N-acetylglucosamine-N-acetylmuramyl-(pentapeptide)pyrophosphoryl-undecaprenol N-acetylglucosamine transferase, EC 2.4.1.227
   UDP-N-acetyl-D-glucosamine + Undecaprenyl-diphospho-N-acetylmuramoyl-L-alanyl-D-glutamyl-meso-2,6-diaminopimeloyl-D-alanyl-D-alanine → H+ + Undecaprenyl-diphospho-N-acetylmuramoyl-(N-acetylglucosamine)-L-ala-D-glu-meso-2,6-diaminopimeloyl-D-ala-D-ala + UDP  (cytosol)
   Genes: WP_012245880.1

56. Fatty-acid-CoA thioesterase (decanoate), EC 3.1.2.2
   Decanoyl-CoA (n-C10:0CoA) + H2O → CoA + Decanoate (n-C10:0) + H+  (cytosol)
   Genes: WP_012246647.1

57. Fatty-acid-CoA thioesterase (octanoate)
   H2O + Octanoyl-CoA (n-C8:0CoA) → CoA + H+ + Octanoate (n-C8:0)  (cytosol)
   Genes: WP_012246647.1

58. Fatty-acid-CoA ligase (dodecanoate transport via vectoral Co-A coupling)
   ATP [cytosol] + CoA [cytosol] + Dodecanoate (n-C12:0) [periplasm] + H+ [periplasm] → AMP [cytosol] + Dodecanoyl-CoA (n-C12:0CoA) [cytosol] + H+ [cytosol] + Diphosphate [cytosol]
   Genes: WP_049758956.1

59. Fatty-acid-CoA thioesterase (dodecanoate), EC 3.1.2.2
   Dodecanoyl-CoA (n-C12:0CoA) + H2O → CoA + Dodecanoate (n-C12:0) + H+  (cytosol)
   Genes: WP_012246647.1

60. Fatty-acid-CoA ligase (tetradecanoate transport via vectoral Co-A coupling)
   ATP [cytosol] + CoA [cytosol] + H+ [periplasm] + Tetradecanoate (n-C14:0) [periplasm] → AMP [cytosol] + H+ [cytosol] + Diphosphate [cytosol] + Tetradecanoyl-CoA (n-C14:0CoA) [cytosol]
   Genes: WP_049758956.1

61. Fatty-acid-CoA thioesterase (tetradecanoate), EC 3.1.2.2
   H2O + Tetradecanoyl-CoA (n-C14:0CoA) → CoA + H+ + Tetradecanoate (n-C14:0)  (cytosol)
   Genes: WP_012246647.1

62. Fatty-acid-CoA ligase (tetradecenoate transport via vectoral Co-A coupling)
   ATP [cytosol] + CoA [cytosol] + H+ [periplasm] + Tetradecenoate (n-C14:1) [periplasm] → AMP [cytosol] + H+ [cytosol] + Diphosphate [cytosol] + Tetradecenoyl-CoA (n-C14:1CoA) [cytosol]
   Genes: WP_049758956.1

63. Fatty-acid-CoA thioesterase (tetradecenoate)
   H2O + Tetradecenoyl-CoA (n-C14:1CoA) → CoA + H+ + Tetradecenoate (n-C14:1)  (cytosol)
   Genes: WP_012246647.1

64. Fatty-acid-CoA ligase (hexadecanoate transport via vectoral Co-A coupling)
   ATP [cytosol] + CoA [cytosol] + H+ [periplasm] + Hexadecanoate (n-C16:0) [periplasm] → AMP [cytosol] + H+ [cytosol] + Palmitoyl-CoA (n-C16:0CoA) [cytosol] + Diphosphate [cytosol]
   Genes: WP_049758956.1

65. Fatty-acid-CoA thioesterase (hexadecanoate), EC 3.1.2.22
   H2O + Palmitoyl-CoA (n-C16:0CoA) → CoA + H+ + Hexadecanoate (n-C16:0)  (cytosol)
   Genes: WP_012246647.1

66. Fatty-acid-CoA ligase (hexadecenoate transport via vectoral Co-A coupling)
   ATP [cytosol] + CoA [cytosol] + H+ [periplasm] + Hexadecenoate (n-C16:1) [periplasm] → AMP [cytosol] + H+ [cytosol] + Hexadecenoyl-CoA (n-C16:1CoA) [cytosol] + Diphosphate [cytosol]
   Genes: WP_049758956.1

67. Fatty-acid-CoA thioesterase (hexadecenoate)
   H2O + Hexadecenoyl-CoA (n-C16:1CoA) → CoA + H+ + Hexadecenoate (n-C16:1)  (cytosol)
   Genes: WP_012246647.1

68. Fatty-acid-CoA ligase (octadecanoate transport via vectoral Co-A coupling)
   ATP [cytosol] + CoA [cytosol] + H+ [periplasm] + Octadecanoate (n-C18:0) [periplasm] → AMP [cytosol] + H+ [cytosol] + Diphosphate [cytosol] + Stearoyl-CoA (n-C18:0CoA) [cytosol]
   Genes: WP_049758956.1

69. Fatty-acid-CoA thioesterase (octadecanoate), EC 3.1.2.2
   H2O + Stearoyl-CoA (n-C18:0CoA) → CoA + H+ + Octadecanoate (n-C18:0)  (cytosol)
   Genes: WP_012246647.1

70. Fatty-acid-CoA ligase (octadecenoate transport via vectoral Co-A coupling)
   ATP [cytosol] + CoA [cytosol] + H+ [periplasm] + Octadecenoate (n-C18:1) [periplasm] → AMP [cytosol] + H+ [cytosol] + Octadecenoyl-CoA (n-C18:1CoA) [cytosol] + Diphosphate [cytosol]
   Genes: WP_049758956.1

71. Fatty-acid-CoA thioesterase (octadecenoate)
   H2O + Octadecenoyl-CoA (n-C18:1CoA) → CoA + H+ + Octadecenoate (n-C18:1)  (cytosol)
   Genes: WP_012246647.1

72. Fatty-acid-CoA ligase (hexanoate transport via vectoral Co-A coupling)
   ATP [cytosol] + CoA [cytosol] + H+ [periplasm] + Hexanoate (n-C6:0) [periplasm] → AMP [cytosol] + H+ [cytosol] + Hexanoyl-CoA (n-C6:0CoA) [cytosol] + Diphosphate [cytosol]
   Genes: WP_049758956.1

73. Fatty-acid-CoA thioesterase (hexanoate)
   H2O + Hexanoyl-CoA (n-C6:0CoA) → CoA + H+ + Hexanoate (n-C6:0)  (cytosol)
   Genes: WP_012246647.1

74. Glucosamine-1-phosphate N-acetyltransferase, EC 2.3.1.157
   Acetyl-CoA + D-Glucosamine 1-phosphate → N-Acetyl-D-glucosamine 1-phosphate + CoA + H+  (cytosol)
   Genes: WP_012246355.1

75. UDP-N-acetylglucosamine diphosphorylase, EC 2.7.7.23
   N-Acetyl-D-glucosamine 1-phosphate + H+ + UTP → Diphosphate + UDP-N-acetyl-D-glucosamine  (cytosol)
   Genes: WP_012246355.1

76. UDP-N-acetylglucosamine 1-carboxyvinyltransferase, EC 2.5.1.7
   Phosphoenolpyruvate + UDP-N-acetyl-D-glucosamine → Phosphate + UDP-N-acetyl-3-O-(1-carboxyvinyl)-D-glucosamine  (cytosol)
   Genes: WP_012245194.1 or WP_041685179.1

77. UDP-N-acetylenolpyruvoylglucosamine reductase, EC 1.3.1.98
   H+ + NADPH + UDP-N-acetyl-3-O-(1-carboxyvinyl)-D-glucosamine → NADP+ + UDP-N-acetylmuramate  (cytosol)
   Genes: WP_012244380.1

78. UDP-N-acetylmuramoyl-L-alanine synthetase, EC 6.3.2.8
   L-Alanine + ATP + UDP-N-acetylmuramate → ADP + H+ + Phosphate + UDP-N-acetylmuramoyl-L-alanine  (cytosol)
   Genes: WP_012245879.1

79. UDP-N-acetylmuramoyl-L-alanyl-D-glutamate synthetase, EC 6.3.2.9
   ATP + D-Glutamate + UDP-N-acetylmuramoyl-L-alanine → ADP + H+ + Phosphate + UDP-N-acetylmuramoyl-L-alanyl-D-glutamate  (cytosol)
   Genes: WP_012245882.1

80. UDP-N-acetylmuramoyl-L-alanyl-D-glutamyl-meso-2,6-diaminopimelate synthetase, EC 6.3.2.13
   Meso-2,6-Diaminoheptanedioate + ATP + UDP-N-acetylmuramoyl-L-alanyl-D-glutamate → ADP + H+ + Phosphate + UDP-N-acetylmuramoyl-L-alanyl-D-gamma-glutamyl-meso-2,6-diaminopimelate  (cytosol)
   Genes: WP_012245885.1

81. UTP-glucose-1-phosphate uridylyltransferase (irreversible), EC 2.7.7.9
   D-Glucose 1-phosphate + H+ + UTP → Diphosphate + UDPglucose  (cytosol)
   Genes: WP_012245157.1

82. Glutamine-fructose-6-phosphate transaminase, EC 2.6.1.16
   D-Fructose 6-phosphate + L-Glutamine → D-Glucosamine 6-phosphate + L-Glutamate  (cytosol)
   Genes: WP_012244750.1 or WP_041684585.1

83. Glutamate racemase, EC 5.1.1.3
   D-Glutamate ⇌ L-Glutamate  (cytosol)
   Genes: WP_012243484.1 or WP_012244888.1

84. Myo-inositol 1-phosphatase, EC 3.1.3.25
   H2O + 1D-myo-Inositol 1-phosphate → Myo-Inositol + Phosphate  (cytosol)
   Genes: WP_012246310.1

85. Undecaprenyl-diphosphatase
   H2O + Undecaprenyl diphosphate → H+ + Phosphate + Undecaprenyl phosphate  (cytosol)
   Genes: WP_012245448.1

Genes: WP_012243839.1, WP_012245473.1, WP_012245530.1, WP_012245708.1, WP_012245769.1, WP_012245919.1, WP_041685203.1, WP_041684235.1, WP_012244311.1, WP_012246647.1, WP_049758956.1, WP_012246355.1, WP_012245157.1, WP_012244750.1, WP_041684585.1, WP_012243484.1, WP_012244888.1, WP_012246310.1, WP_012245883.1, WP_012245885.1, WP_012245194.1, WP_041685179.1, WP_012245880.1, WP_012245882.1, WP_012245879.1, WP_012244380.1, WP_012245448.1, WP_012245884.1

Subsystem: Cell Envelope Biosynthesis